Gluconeogenesis in Aurantibacter aestuarii

Class: Carbohydrate biosynthesis. Proteins placed by automatic annotation (unreviewed entries).

Member: glucose-6-phosphate isomerase (EC 5.3.1.9). Genes: pgi (C7H52_03565, A0A2T1ND75)
  alpha-D-glucose 6-phosphate = beta-D-fructose 6-phosphate [RHEA:11816]
Member: triose-phosphate isomerase (EC 5.3.1.1). Genes: tpiA (C7H52_11855, A0A2T1N557)
  D-glyceraldehyde 3-phosphate = dihydroxyacetone phosphate [RHEA:18585]
Member: phosphoenolpyruvate carboxykinase (ATP) (EC 4.1.1.49). Genes: pckA (C7H52_02065, A0A2T1NCB7)
  oxaloacetate + ATP = phosphoenolpyruvate + ADP + CO2 [RHEA:18617]
